RNA biosynthesis > RNA polymerase II-dependent transcription > transcription co-activation > TAF module shared with SAGA/TFIId complexes > component TAF9
Oropetium thomaeum, MapMan bin assignment (PLAZA 5.0)

Identifier: 15.3.4.1.3
Parent bin: RNA biosynthesis > RNA polymerase II-dependent transcription > transcription co-activation > TAF module shared with SAGA/TFIId complexes

Genes assigned to this bin (1):
- Ot_Chr4_g26521
